Pathway: Taurine and hypotaurine metabolism - Spiroplasma chinense
KEGG pathway schi00430
Organism: Spiroplasma chinense (Prokaryotes > Bacteria > Mycoplasmatota > Spiroplasma)
Genes are placed on KEGG's reference pathway by orthology. The organism may not use every step.
Class: Metabolism > Metabolism of other amino acids

Phosphate acetyltransferase-acetate kinase pathway, acetyl-CoA => acetate (module M00579, complete in this genome)
Step 1: Acetyl-CoA <=> Acetyl phosphate. Acetyl-CoA + Orthophosphate <=> CoA + Acetyl phosphate (R00230, EC 2.3.1.8). Catalysed by phosphate acetyltransferase: eutD (SCHIN_v1c10560).
Step 2: Acetyl phosphate <=> Acetate. ATP + Acetate <=> ADP + Acetyl phosphate (R00315, EC 2.7.2.1). Catalysed by acetate kinase: ackA (SCHIN_v1c10550).

Modules complete in this genome
- Phosphate acetyltransferase-acetate kinase pathway, acetyl-CoA => acetate (M00579)
